A KEGG organism pathway
Organism: Thermoplasmatales archaeon BRNA1 (Prokaryotes > Archaea > Thermoplasmatota > unclassified Thermoplasmatales)
Genes are placed on KEGG's reference pathway by orthology. The organism may not use every step.
Only part of this genome's gene assignments is listed here.

Reactions:
* Cobalt-sirohydrochlorin => Cobalt-factor III. Cobalt-sirohydrochlorin + S-Adenosyl-L-methionine <=> Cobalt-factor III + S-Adenosyl-L-homocysteine (R05808, EC 2.1.1.151). Catalysed by precorrin-2/cobalt-factor-2 C20-methyltransferase: TALC_01192.
* Cobalt-precorrin 4 => Cobalt-precorrin 5A. Cobalt-precorrin 4 + S-Adenosyl-L-methionine <=> Cobalt-precorrin 5A + S-Adenosyl-L-homocysteine (R05810, EC 2.1.1.271). Catalysed by precorrin-4/cobalt-precorrin-4 C11-methyltransferase: TALC_01191.
* Cobalt-dihydro-precorrin 6 => Cobalt-precorrin 7. Cobalt-dihydro-precorrin 6 + S-Adenosyl-L-methionine <=> Cobalt-precorrin 7 + S-Adenosyl-L-homocysteine + CO2 (R07774, EC 2.1.1.196). Catalysed by precorrin-6B C5,15-methyltransferase / cobalt-precorrin-6B C5,C15-methyltransferase: TALC_01231.
* Cobalt-precorrin 7 => Cobalt-precorrin 8. Cobalt-precorrin 7 + S-Adenosyl-L-methionine <=> Cobalt-precorrin 8 + S-Adenosyl-L-homocysteine (R07775, EC 2.1.1.289). Catalysed by precorrin-6B C5,15-methyltransferase / cobalt-precorrin-6B C5,C15-methyltransferase: TALC_01231.
* Cobalt-precorrin 8 <=> Cobyrinate (R05814, EC 5.4.99.60). Catalysed by precorrin-8X/cobalt-precorrin-8 methylmutase: TALC_01189.
* Cobyrinate => Cob(II)yrinate a,c diamide. Cobyrinate + 2 L-Glutamine + 2 ATP + 2 H2O <=> Cob(II)yrinate a,c diamide + 2 L-Glutamate + 2 ADP + 2 Orthophosphate (R05815, EC 6.3.5.11). Catalysed by cobyrinic acid a,c-diamide synthase: TALC_01230.
* Precorrin 2 => Precorrin 3A. S-Adenosyl-L-methionine + Precorrin 2 <=> S-Adenosyl-L-homocysteine + Precorrin 3A + H+ (R03948, EC 2.1.1.130). Catalysed by precorrin-2/cobalt-factor-2 C20-methyltransferase: TALC_01192.
* Precorrin 4 => Precorrin 5. S-Adenosyl-L-methionine + Precorrin 4 <=> S-Adenosyl-L-homocysteine + Precorrin 5 (R05181, EC 2.1.1.133). Catalysed by precorrin-4/cobalt-precorrin-4 C11-methyltransferase: TALC_01191.
* Precorrin 6Y => Precorrin 8X. 2 S-Adenosyl-L-methionine + Precorrin 6Y <=> 2 S-Adenosyl-L-homocysteine + Precorrin 8X + CO2 (R05149, EC 2.1.1.132). Catalysed by precorrin-6B C5,15-methyltransferase / cobalt-precorrin-6B C5,C15-methyltransferase: TALC_01231.
* Precorrin 8X <=> Hydrogenobyrinate (R05177, EC 5.4.99.61). Catalysed by precorrin-8X/cobalt-precorrin-8 methylmutase: TALC_01189.
* Hydrogenobyrinate => Hydrogenobyrinate a,c diamide. Hydrogenobyrinate + 2 L-Glutamine + 2 ATP + 2 H2O <=> Hydrogenobyrinate a,c diamide + 2 Orthophosphate + 2 L-Glutamate + 2 ADP (R05224, EC 6.3.5.9). Catalysed by cobyrinic acid a,c-diamide synthase: TALC_01230.
* Hydrogenobyrinate a,c diamide => Cob(II)yrinate a,c diamide. Hydrogenobyrinate a,c diamide + Cobalt ion + ATP + H2O <=> Cob(II)yrinate a,c diamide + Orthophosphate + ADP + H+ (R05227, EC 6.6.1.2). Catalysed by cobaltochelatase CobN: TALC_01197, TALC_01198.
* Adenosyl cobyrinate a,c diamide => Adenosyl cobyrinate hexaamide. Adenosyl cobyrinate a,c diamide + 4 L-Glutamine + 4 ATP + 4 H2O <=> Adenosyl cobyrinate hexaamide + 4 L-Glutamate + 4 Orthophosphate + 4 ADP (R05225, EC 6.3.5.10). Catalysed by adenosylcobyric acid synthase: TALC_01048, TALC_01049.
* Adenosyl cobyrinate hexaamide => Adenosyl cobinamide. ATP + Adenosyl cobyrinate hexaamide + (R)-1-Aminopropan-2-ol <=> ADP + Orthophosphate + Adenosyl cobinamide (R07302, EC 6.3.1.10). Catalysed by adenosylcobinamide-phosphate synthase: TALC_01124.
* Adenosyl cobyrinate hexaamide => Adenosyl cobinamide phosphate. Adenosyl cobyrinate hexaamide + D-1-Aminopropan-2-ol O-phosphate + ATP <=> Adenosyl cobinamide phosphate + ADP + Orthophosphate (R06529, EC 6.3.1.10). Catalysed by adenosylcobinamide-phosphate synthase: TALC_01124.
* 15,17(3)-Seco-F430-17(3)-acid => Coenzyme F430. 15,17(3)-Seco-F430-17(3)-acid + ATP <=> Coenzyme F430 + ADP + Orthophosphate (R11629, EC 6.4.1.9). Catalysed by coenzyme F430 synthetase: TALC_01252.
* L-Threonine O-3-phosphate => D-1-Aminopropan-2-ol O-phosphate. L-Threonine O-3-phosphate <=> D-1-Aminopropan-2-ol O-phosphate + CO2 (R06530, EC 4.1.1.81). Catalysed by threonine-phosphate decarboxylase: TALC_01125.

Name of this pathway: Porphyrin metabolism - Thermoplasmatales archaeon BRNA1
KEGG pathway tar00860
Class: Metabolism > Metabolism of cofactors and vitamins

Porphyrins are a group of chemical compounds with the backbone ring structure consisting of four linked pyrrole units. Metal complexes of porphyrins, as well as those of corrinoids with the one-carbon shorter ring structure, play important biological roles. They include iron-containing heme, magnesium-containing chlorophyll, nickel-containing coenzyme F430 and cobalt-containing cobamide (such as vitamin B12 coenzyme) as shown in this map.
